L-homocysteine biosynthesis in Ammoniphilus oxalaticus

Class: Amino-acid biosynthesis. Proteins placed by automatic annotation (unreviewed entries).

Sub-pathway: L-homocysteine from S-adenosyl-L-homocysteine
Step 1 of 1: adenosylhomocysteinase (EC 3.13.2.1). Genes: ahcY (BEP19_06690, A0A419SJF8)
  S-adenosyl-L-homocysteine + H2O = L-homocysteine + adenosine [RHEA:21708]
